Regulon: Araha.29531s0001 targets
Species: Arabidopsis halleri
Database: PlantRegMap
Method: promoter motif matches that lie in conserved elements or pass the FunTFBS conservation filter

Targets with a functional binding site (FunTFBS) (82):
Araha.3284s0008 Araha.1635s0001 Araha.5144s0005 Araha.8838s0004 Araha.17156s0003 Araha.17146s0002 Araha.5526s0003 Araha.0602s0003 Araha.10968s0006 Araha.5675s0006 Araha.5506s0006 Araha.19157s0008 Araha.10440s0003 Araha.1657s0003 Araha.3774s0001 Araha.2541s0010 Araha.1298s0009 Araha.5438s0006 Araha.10286s0004 Araha.21305s0008 Araha.5599s0004 Araha.4940s0016 Araha.3205s0007 Araha.6152s0007 Araha.9361s0002
Araha.11630s0001 Araha.2867s0003 Araha.8855s0003 Araha.1826s0001 Araha.2415s0008 Araha.16221s0002 Araha.11756s0135 Araha.3702s0016 Araha.18459s0019 Araha.11445s0002 Araha.3403s0014 Araha.8008s0007 Araha.28223s0001 Araha.6970s0005 Araha.10643s0013 Araha.7517s0007 Araha.9027s0004 Araha.4538s0012 Araha.4584s0001 Araha.11756s0231 Araha.9182s0004 Araha.2717s0005 Araha.3403s0036 Araha.15651s0004 Araha.4056s0021
Araha.2459s0002 Araha.13762s0001 Araha.3507s0002 Araha.12817s0001 Araha.1138s0028 Araha.5438s0005 Araha.7743s0001 Araha.69001s0004 Araha.2597s0016 Araha.2177s0015 Araha.21384s0001 Araha.2965s0005 Araha.2594s0005 Araha.3093s0013 Araha.7240s0002 Araha.2049s0002 Araha.9061s0005 Araha.38036s0001 Araha.4235s0002 Araha.5534s0008 Araha.14240s0003 Araha.2687s0003 Araha.0689s0003 Araha.30893s0005 Araha.0297s0003
Araha.0473s0003 Araha.33472s0001 Araha.2754s0003 Araha.30893s0004 Araha.4822s0008 Araha.19157s0013 Araha.3449s0011

Targets with a motif in a conserved element (370):
Araha.8306s0012, Araha.0518s0002, Araha.3867s0002, Araha.10509s0001, Araha.5184s0003, Araha.64658s0002, Araha.21010s0005, Araha.12824s0006, Araha.35233s0001, Araha.13920s0003, Araha.2779s0005, Araha.39182s0003, Araha.1353s0003, Araha.2541s0007, Araha.12428s0013, Araha.3869s0001, Araha.30214s0004, Araha.22283s0001, Araha.24789s0006, Araha.0525s0009, Araha.16265s0005, Araha.2296s0012, Araha.5506s0009, Araha.4051s0001, Araha.19354s0002,
Araha.1448s0011, Araha.13924s0010, Araha.9992s0002, Araha.7805s0012, Araha.1448s0005, Araha.5000s0001, Araha.7784s0001, Araha.3979s0001, Araha.5506s0005, Araha.7363s0004, Araha.17006s0011, Araha.12369s0007, Araha.9118s0004, Araha.24635s0007, Araha.27603s0004, Araha.5599s0006, Araha.3451s0008, Araha.11242s0008, Araha.18268s0002, Araha.1786s0010, Araha.7805s0003, Araha.32425s0001, Araha.15174s0001, Araha.9570s0008, Araha.33415s0002,
Araha.4027s0015, Araha.26225s0002, Araha.5575s0002, Araha.10304s0009, Araha.64658s0001, Araha.14813s0002, Araha.15123s0002, Araha.3034s0034, Araha.17825s0005, Araha.13311s0001, Araha.2880s0001, Araha.5354s0010, Araha.10862s0005, Araha.11492s0011, Araha.9992s0001, Araha.0443s0006, Araha.1906s0003, Araha.9637s0003, Araha.31379s0001, Araha.18277s0004, Araha.14007s0002, Araha.37537s0003, Araha.16112s0008, Araha.1790s0010, Araha.5101s0010,
Araha.10017s0002, Araha.8614s0005, Araha.25874s0004, Araha.18696s0006, Araha.6662s0005, Araha.51168s0003, Araha.9576s0002, Araha.24257s0004, Araha.10294s0014, Araha.6051s0001, Araha.10374s0001, Araha.1971s0010, Araha.4851s0003, Araha.2124s0007, Araha.7767s0001, Araha.8372s0004, Araha.2632s0002, Araha.4866s0005, Araha.1164s0006, Araha.32332s0001, Araha.11372s0003, Araha.5353s0003, Araha.3556s0003, Araha.12691s0002, Araha.6120s0005,
Araha.4056s0025, Araha.9450s0003, Araha.6785s0001, Araha.12285s0002, Araha.12348s0008, Araha.17605s0002, Araha.2525s0004, Araha.2210s0014, Araha.13948s0004, Araha.6102s0006, Araha.2637s0012, Araha.3415s0006, Araha.18939s0003, Araha.2549s0012, Araha.19508s0001, Araha.16799s0001, Araha.4885s0003, Araha.16452s0005, Araha.3696s0005, Araha.3284s0021, Araha.1435s0003, Araha.8106s0002, Araha.22395s0001, Araha.11084s0001, Araha.3182s0011,
Araha.39975s0001, Araha.7406s0006, Araha.0306s0006, Araha.4433s0017, Araha.0425s0020, Araha.11756s0004, Araha.9089s0007, Araha.3403s0009, Araha.3685s0002, Araha.15705s0002, Araha.13116s0001, Araha.16488s0014, Araha.39649s0006, Araha.3817s0001, Araha.2997s0001, Araha.9097s0004, Araha.1578s0006, Araha.2287s0002, Araha.16153s0002, Araha.11097s0010, Araha.15383s0006, Araha.18696s0005, Araha.4629s0015, Araha.30146s0002, Araha.0128s0002,
Araha.4881s0002, Araha.6785s0002, Araha.9581s0003, Araha.36352s0005, Araha.7438s0005, Araha.7743s0013, Araha.25299s0020, Araha.25074s0002, Araha.30177s0006, Araha.6308s0002, Araha.25759s0001, Araha.4235s0007, Araha.0398s0004, Araha.18004s0009, Araha.11126s0005, Araha.6915s0001, Araha.3403s0023, Araha.0183s0004, Araha.0684s0003, Araha.14378s0007, Araha.6872s0007, Araha.4024s0006, Araha.58822s0003, Araha.64658s0003, Araha.0018s0008,
Araha.24257s0007, Araha.0321s0003, Araha.7381s0008, Araha.2549s0007, Araha.25074s0001, Araha.7767s0013, Araha.15521s0017, Araha.21185s0002, Araha.3287s0002, Araha.2769s0010, Araha.3597s0018, Araha.1421s0009, Araha.15870s0003, Araha.19412s0002, Araha.9540s0002, Araha.33476s0001, Araha.19071s0001, Araha.11126s0004, Araha.11551s0019, Araha.3287s0009, Araha.2499s0002, Araha.24710s0002, Araha.3202s0013, Araha.1893s0009, Araha.10781s0002,
Araha.7109s0015, Araha.12210s0017, Araha.15609s0001, Araha.3134s0024, Araha.3495s0020, Araha.12240s0001, Araha.3437s0001, Araha.31003s0004, Araha.11451s0008, Araha.21335s0005, Araha.3867s0001, Araha.2389s0003, Araha.1407s0028, Araha.7805s0004, Araha.37613s0006, Araha.10862s0009, Araha.15388s0006, Araha.25299s0013, Araha.12666s0013, Araha.10709s0002, Araha.4378s0012, Araha.15811s0006, Araha.18479s0016, Araha.11756s0281, Araha.54171s0001,
Araha.11024s0007, Araha.10789s0006, Araha.6726s0002, Araha.15447s0008, Araha.4706s0041, Araha.2119s0004, Araha.37084s0001, Araha.1061s0013, Araha.0602s0007, Araha.3063s0003, Araha.23363s0007, Araha.8686s0001, Araha.11828s0003, Araha.17452s0008, Araha.40600s0005, Araha.1623s0012, Araha.20565s0005, Araha.15691s0008, Araha.6997s0008, Araha.5389s0002, Araha.11097s0011, Araha.10415s0017, Araha.1036s0002, Araha.6022s0002, Araha.8689s0023,
Araha.3202s0002, Araha.30213s0004, Araha.37687s0001, Araha.2504s0016, Araha.8193s0003, Araha.0625s0001, Araha.34834s0005, Araha.24929s0003, Araha.17634s0001, Araha.10230s0008, Araha.9375s0006, Araha.11492s0013, Araha.10683s0006, Araha.2133s0001, Araha.37876s0002, Araha.0617s0002, Araha.12255s0007, Araha.3774s0006, Araha.9156s0001, Araha.1964s0004, Araha.1006s0006, Araha.4507s0015, Araha.6022s0010, Araha.10371s0011, Araha.13532s0006,
Araha.8614s0003, Araha.3287s0001, Araha.0403s0008, Araha.2361s0006, Araha.19350s0003, Araha.9281s0001, Araha.5765s0005, Araha.10817s0011, Araha.24158s0003, Araha.35641s0003, Araha.12793s0004, Araha.12821s0004, Araha.1407s0027, Araha.2660s0004, Araha.1006s0002, Araha.18277s0003, Araha.16893s0001, Araha.1252s0007, Araha.19929s0001, Araha.2690s0004, Araha.25874s0003, Araha.4414s0008, Araha.9513s0003, Araha.8220s0005, Araha.1744s0005,
Araha.11952s0007, Araha.6152s0005, Araha.43567s0002, Araha.56374s0004, Araha.19039s0002, Araha.2604s0001, Araha.4747s0007, Araha.17390s0001, Araha.31503s0002, Araha.16261s0007, Araha.3284s0015, Araha.2258s0017, Araha.18327s0004, Araha.3093s0015, Araha.1057s0002, Araha.32655s0002, Araha.6366s0011, Araha.0550s0015, Araha.23368s0012, Araha.2119s0003, Araha.1407s0042, Araha.5635s0016, Araha.41871s0001, Araha.12896s0003, Araha.9810s0003,
Araha.7377s0003, Araha.12821s0002, Araha.8926s0001, Araha.3284s0019, Araha.30893s0002, Araha.5588s0003, Araha.21010s0006, Araha.11452s0002, Araha.0550s0032, Araha.5497s0004, Araha.7837s0005, Araha.18327s0003, Araha.1261s0001, Araha.9877s0007, Araha.15447s0006, Araha.2056s0009, Araha.29752s0002, Araha.18459s0020, Araha.1614s0004, Araha.18479s0015, Araha.8689s0019, Araha.7743s0004, Araha.6115s0001, Araha.7767s0014, Araha.16919s0004,
Araha.3034s0006, Araha.8824s0002, Araha.1298s0005, Araha.4196s0003, Araha.38650s0002, Araha.1353s0004, Araha.2662s0002, Araha.5954s0001, Araha.5292s0002, Araha.0299s0003, Araha.8772s0002, Araha.0447s0008, Araha.6467s0007, Araha.21617s0002, Araha.5367s0002, Araha.0850s0006, Araha.0620s0007, Araha.2561s0012, Araha.0877s0003, Araha.7205s0002
